A KEGG organism pathway
Organism: Coturnix japonica (Japanese quail) (Eukaryotes > Animals > Birds > Galliformes)
Projected from a reference pathway through KEGG orthologs, so not all of it need apply to this organism.

## Genes
  UBE2R2 (107305747): ubiquitin-conjugating enzyme E2 R2 [K02207; EC 2.3.2.23]
  SKP2 (107305844): S-phase kinase-associated protein 2 [K03875]
  FBXO4 (107305962): F-box only protein 4 [K10291]
  MAP3K1 (107306009): LOW QUALITY PROTEIN: mitogen-activated protein kinase kinase kinase 1 [K04416; EC 2.7.11.25]
  ERCC8 (107306014): DNA excision repair protein ERCC-8 isoform X1 [K10570]
  CUL4A (107306306): cullin-4A [K10609]
  CDC16 (107306410): cell division cycle protein 16 homolog [K03353]
  107306825: rho-related BTB domain-containing protein 2-like isoform X1 [K07868]
  ELOB (107307215): elongin-B [K03873]
  SYVN1 (107307383): E3 ubiquitin-protein ligase synoviolin [K10601; EC 2.3.2.27]
  UBE3A (107307497): ubiquitin-protein ligase E3A isoform X3 [K10587; EC 2.3.2.26]
  HERC2 (107307576): E3 ubiquitin-protein ligase HERC2 isoform X1 [K10595; EC 2.3.2.26]
  SAE1 (107307797): SUMO-activating enzyme subunit 1-like [K10684; EC 6.2.1.45]
  UBE2S (107307842): ubiquitin-conjugating enzyme E2 S [K10583; EC 2.3.2.23]
  CUL5 (107308370): cullin-5 [K10612]
  BIRC2 (107308397): baculoviral IAP repeat-containing protein 2 [K16060]
  ANAPC15 (107308546): anaphase-promoting complex subunit 15 [K25228]
  107308572: F-box/WD repeat-containing protein 7-like isoform X2 [K10260]
  UBE3C (107308751): ubiquitin-protein ligase E3C [K10589; EC 2.3.2.26]
  CUL2 (107308915): cullin-2 isoform X1 [K03870]
  107309289: LOW QUALITY PROTEIN: ubiquitin-conjugating enzyme E2 E1 [K20217; EC 2.3.2.23]
  107309305: ubiquitin-conjugating enzyme E2 E2 isoform X1 [K20217; EC 2.3.2.23]
  UBE2QL1 (107309502): ubiquitin-conjugating enzyme E2Q-like protein 1 [K10582; EC 2.3.2.23]
  NHLRC1 (107309710): E3 ubiquitin-protein ligase NHLRC1 [K10602; EC 2.3.2.27]
  CUL1 (107309836): cullin-1 [K03347]
  UBE2W (107310283): ubiquitin-conjugating enzyme E2 W isoform X1 [K10688; EC 2.3.2.23, 2.3.2.25]
  ELOC (107310286): elongin-C [K03872]
  WWP1 (107310303): NEDD4-like E3 ubiquitin-protein ligase WWP1 isoform X1 [K05633; EC 2.3.2.26]
  UBR5 (107310413): E3 ubiquitin-protein ligase UBR5 isoform X1 [K10593; EC 2.3.2.26]
  MDM2 (107310502): E3 ubiquitin-protein ligase Mdm2 isoform X1 [K06643; EC 2.3.2.27]
  UBE2H (107310504): ubiquitin-conjugating enzyme E2 H isoform X1 [K10576; EC 2.3.2.23]
  ANAPC1 (107310726): anaphase-promoting complex subunit 1 isoform X1 [K03348]
  FANCL (107310812): E3 ubiquitin-protein ligase FANCL [K10606; EC 2.3.2.27]
  RPS27A (107310826): ubiquitin-40S ribosomal protein S27a [K02977]
  BIRC6 (107311278): baculoviral IAP repeat-containing protein 6 isoform X1 [K10586; EC 2.3.2.23]
  PRKN (107311526): E3 ubiquitin-protein ligase parkin [K04556; EC 2.3.2.31]
  UBE2N (107311567): ubiquitin-conjugating enzyme E2 N [K10580; EC 2.3.2.23]
  UBE2J1 (107311963): ubiquitin-conjugating enzyme E2 J1 isoform X1 [K10578; EC 2.3.2.23]
  KLHL13 (107312597): kelch-like protein 13 isoform X1 [K10447]
  UBE2A (107312907): ubiquitin-conjugating enzyme E2 A [K10573; EC 2.3.2.23]
  CUL4B (107312915): cullin-4B [K10609]
  RBX1 (107312930): E3 ubiquitin-protein ligase RBX1 isoform X1 [K03868; EC 2.3.2.32]
  XIAP (107312953): E3 ubiquitin-protein ligase XIAP [K04725; EC 2.3.2.27]
  ANAPC10 (107313145): anaphase-promoting complex subunit 10 isoform X1 [K03357]
  HERC3 (107313189): probable E3 ubiquitin-protein ligase HERC3 isoform X1 [K10614; EC 2.3.2.26]
  RCHY1 (107313202): RING finger and CHY zinc finger domain-containing protein 1 [K10144; EC 2.3.2.27]
  FBXW7 (107313233): F-box/WD repeat-containing protein 7 isoform X1 [K10260]
  UBA6 (107313469): ubiquitin-like modifier-activating enzyme 6 [K10699; EC 6.2.1.45]
  UBE2D3 (107313668): LOW QUALITY PROTEIN: ubiquitin-conjugating enzyme E2 D3 [K06689; EC 2.3.2.23]
  UBE2K (107313827): ubiquitin-conjugating enzyme E2 K isoform X1 [K04649; EC 2.3.2.23]
  ANAPC4 (107313933): anaphase-promoting complex subunit 4 [K03351]
  UBOX5 (107314089): RING finger protein 37 [K10600; EC 2.3.2.27]
  PRPF19 (107314175): LOW QUALITY PROTEIN: pre-mRNA-processing factor 19 [K10599; EC 2.3.2.27]
  DDB1 (107314196): DNA damage-binding protein 1 [K10610]
  107314453: ubiquitin-conjugating enzyme E2 L5-like [K04552; EC 2.3.2.23]
  TRAF6 (107314700): TNF receptor-associated factor 6 [K03175; EC 2.3.2.27]
  DDB2 (107314743): DNA damage-binding protein 2 isoform X1 [K10140]
  UBE2D1 (107315637): ubiquitin-conjugating enzyme E2 D1 isoform X1 [K06689; EC 2.3.2.23]
  RHOBTB1 (107315681): LOW QUALITY PROTEIN: rho-related BTB domain-containing protein 1 [K07868]
  HERC4 (107315743): probable E3 ubiquitin-protein ligase HERC4 isoform X1 [K10615; EC 2.3.2.26]
  ANAPC16 (107315752): anaphase-promoting complex subunit 16 [K25229]
  BTRC (107316011): F-box/WD repeat-containing protein 1A isoform X1 [K03362]
  UBE2F (107316475): NEDD8-conjugating enzyme UBE2F isoform X1 [K10687; EC 2.3.2.34]
  UBE2E3 (107316638): ubiquitin-conjugating enzyme E2 E3 isoform X1 [K20217; EC 2.3.2.23]
  COP1 (107317277): E3 ubiquitin-protein ligase COP1 isoform X2 [K10143; EC 2.3.2.27]
  CDC20 (107317405): cell division cycle protein 20 homolog [K03363]
  AIRE (107317859): LOW QUALITY PROTEIN: autoimmune regulator-like [K10603]
  UBE2G2 (107317968): ubiquitin-conjugating enzyme E2 G2 isoform X1 [K04555; EC 2.3.2.23]
  ANAPC13 (107317975): anaphase-promoting complex subunit 13 [K12456]
  CUL3 (107318020): cullin-3 [K03869]
  TRIP12 (107318062): LOW QUALITY PROTEIN: E3 ubiquitin-protein ligase TRIP12 [K10590; EC 2.3.2.26]
  RNF7 (107318089): RING-box protein 2 isoform X2 [K10611]
  HERC1 (107318463): probable E3 ubiquitin-protein ligase HERC1 isoform X1 [K10594; EC 2.3.2.26]
  UBE2Q2 (107318538): ubiquitin-conjugating enzyme E2 Q2 [K10582; EC 2.3.2.23]
  107318588: protein PML-like isoform X1 [K10054; EC 2.3.2.-]
  PML (107318590): protein PML isoform X1 [K10054; EC 2.3.2.-]
  NEDD4 (107318678): E3 ubiquitin-protein ligase NEDD4 isoform X1 [K10591; EC 2.3.2.26]
  DET1 (107318800): DET1 homolog isoform X1 [K10571]
  PIAS1 (107318947): E3 SUMO-protein ligase PIAS1 isoform X1 [K04706; EC 2.3.2.-]
  SIAH1 (107319235): E3 ubiquitin-protein ligase SIAH1 [K04506; EC 2.3.2.27]
  UBA2 (107319291): SUMO-activating enzyme subunit 2 [K10685; EC 6.2.1.45]
  WWP2 (107319450): NEDD4-like E3 ubiquitin-protein ligase WWP2 isoform X2 [K05630; EC 2.3.2.26]
  UBA3 (107319855): NEDD8-activating enzyme E1 catalytic subunit isoform X1 [K10686; EC 6.2.1.64]
  CDC23 (107320046): cell division cycle protein 23 homolog [K03355]
  SKP1 (107320209): S-phase kinase-associated protein 1 [K03094]
  UBE2B (107320220): ubiquitin-conjugating enzyme E2 B isoform X1 [K10573; EC 2.3.2.23]
  UBE2D2 (107320414): ubiquitin-conjugating enzyme E2 D2 [K06689; EC 2.3.2.23]
  FBXW11 (107320428): F-box/WD repeat-containing protein 11 isoform X1 [K03362]
  UBE2I (107320592): SUMO-conjugating enzyme UBC9 [K10577]
  SMURF1 (107320726): E3 ubiquitin-protein ligase SMURF1 isoform X1 [K04678; EC 2.3.2.26]
  SOCS1 (107320828): suppressor of cytokine signaling 1 [K04694]
  STUB1 (107320902): LOW QUALITY PROTEIN: E3 ubiquitin-protein ligase CHIP [K09561; EC 2.3.2.27]
  MGRN1 (107320977): E3 ubiquitin-protein ligase MGRN1 isoform X1 [K10604; EC 2.3.2.27]
  PPIL2 (107321036): RING-type E3 ubiquitin-protein ligase PPIL2 [K10598; EC 5.2.1.8]
  UBE2L3 (107321050): ubiquitin-conjugating enzyme E2 L3 [K04552; EC 2.3.2.23]
  CBLB (107321076): E3 ubiquitin-protein ligase CBL-B isoform X1 [K22517; EC 2.3.2.27]
  ANAPC5 (107321116): anaphase-promoting complex subunit 5 [K03352]
  ANAPC7 (107321129): anaphase-promoting complex subunit 7 [K03354]
  UBE3B (107321292): LOW QUALITY PROTEIN: ubiquitin-protein ligase E3B [K10588; EC 2.3.2.26]
  FBXW8 (107321378): F-box/WD repeat-containing protein 8 [K10264]
  UBB (107321500): polyubiquitin-B [K08770]
  CDC26 (107321604): anaphase-promoting complex subunit CDC26 [K03359]
  ANAPC2 (107321609): anaphase-promoting complex subunit 2 [K03349]
  TRIM32 (107321650): E3 ubiquitin-protein ligase TRIM32 [K10607; EC 2.3.2.27]
  SMURF2 (107322010): E3 ubiquitin-protein ligase SMURF2 isoform X2 [K04678; EC 2.3.2.26]
  UBE2O (107322118): (E3-independent) E2 ubiquitin-conjugating enzyme isoform X1 [K10581; EC 2.3.2.24]
  NPB (107322162): anaphase-promoting complex subunit 11 [K03358]
  SOCS3 (107322171): suppressor of cytokine signaling 3 [K04696]
  UBE2G1 (107322507): ubiquitin-conjugating enzyme E2 G1 [K10575; EC 2.3.2.23]
  TRIM37 (107322515): E3 ubiquitin-protein ligase TRIM37 [K10608; EC 2.3.2.27]
  ITCH (107322843): E3 ubiquitin-protein ligase Itchy homolog isoform X1 [K05632; EC 2.3.2.26]
  BIRC7 (107322907): baculoviral IAP repeat-containing protein 7 [K16061]
  UBE2C (107323171): ubiquitin-conjugating enzyme E2 C [K06688; EC 2.3.2.23]
  UBE4B (107323396): ubiquitin conjugation factor E4 B isoform X1 [K10597; EC 2.3.2.27]
  FBXO2 (107323528): F-box only protein 2 [K10099]
  UBE2J2 (107323533): ubiquitin-conjugating enzyme E2 J2 [K04554; EC 2.3.2.23]
  RHOBTB2 (107323673): rho-related BTB domain-containing protein 2 isoform X1 [K07868]
  UBE4A (107324136): ubiquitin conjugation factor E4 A [K10596; EC 2.3.2.27]
  CBL (107324207): E3 ubiquitin-protein ligase CBL [K04707; EC 2.3.2.27]
  UBE2Q1 (107324484): ubiquitin-conjugating enzyme E2 Q1 [K10582; EC 2.3.2.23]
  UBE2Z (107325088): ubiquitin-conjugating enzyme E2 Z [K10585; EC 2.3.2.23]
  CDC27 (107325192): cell division cycle protein 27 homolog isoform X1 [K03350]
  BRCA1 (107325322): breast cancer type 1 susceptibility protein isoform X1 [K10605; EC 2.3.2.27]
  PIAS4 (107325527): E3 SUMO-protein ligase PIAS4 isoform X1 [K16065; EC 2.3.2.27]
  CDC34 (107325552): ubiquitin-conjugating enzyme E2 R1 [K02207; EC 2.3.2.23]
  FZR1 (107325558): fizzy-related protein homolog [K03364]
  UBA52 (107325632): ubiquitin-60S ribosomal protein L40 [K02927]
  MID1 (107325797): E3 ubiquitin-protein ligase Midline-1 isoform X1 [K08285; EC 2.3.2.27]
  PIAS2 (107325919): LOW QUALITY PROTEIN: E3 SUMO-protein ligase PIAS2 [K16063; EC 2.3.2.-]
  NEDD4L (107325935): E3 ubiquitin-protein ligase NEDD4-like isoform X4 [K13305; EC 2.3.2.26]

This pathway is Ubiquitin mediated proteolysis - Coturnix japonica (Japanese quail).
KEGG pathway cjo04120
Class: Genetic Information Processing > Folding, sorting and degradation

Protein ubiquitination plays an important role in eukaryotic cellular processes. It mainly functions as a signal for 26S proteasome dependent protein degradation. The addition of ubiquitin to proteins being degraded is performed by a reaction cascade consisting of three enzymes, named E1 (ubiquitin activating enzyme), E2 (ubiquitin conjugating enzyme), and E3 (ubiquitin ligase). Each E3 has specificity to its substrate, or proteins to be targeted by ubiquitination. Many E3s are discovered in eukaryotes and they are classified into four types: HECT type, U-box type, single RING-finger type, and multi-subunit RING-finger type. Multi-subunit RING-finger E3s are exemplified by cullin-Rbx E3s and APC/C. They consist of a RING-finger-containing subunit (RBX1 or RBX2) that functions to bind E2s, a scaffold-like cullin molecule, adaptor proteins, and a target recognizing subunit that binds substrates.

## Related pathways
  Proteasome
